N-acetylneuraminate degradation in Mycetocola zhadangensis

Class: Amino-sugar metabolism. Proteins placed by automatic annotation (unreviewed entries).

Sub-pathway: D-fructose 6-phosphate from N-acetylneuraminate
Step 3 of 5: N-acylglucosamine-6-phosphate 2-epimerase (EC 5.1.3.9). Genes: nanE (D9V28_15095, A0A3L7ISG8)
  an N-acyl-D-glucosamine 6-phosphate = an N-acyl-D-mannosamine 6-phosphate [RHEA:23932]
Step 5 of 5: glucosamine-6-phosphate deaminase (EC 3.5.99.6). Genes: nagB (D9V28_15100, A0A3L7ISJ8), nagB (D9V28_00875, A0A3L7J4V2)
  alpha-D-glucosamine 6-phosphate + H2O = beta-D-fructose 6-phosphate + NH4(+) [RHEA:12172]
